EMBL GEMs Nocardiopsis listeri NBRC 13360: Pyrimidine metabolism
Organism: Nocardiopsis listeri NBRC 13360
3 reactions and 2 genes.
The model file names no subsystems; reactions are grouped by the subsystem or pathway that their identifiers have in BiGG, VMH, KEGG or MetaCyc, so a group may be only a fragment of its pathway.

reaction | equation | compartment | EC | gene rule | PMID
DCTP deaminase | CTP + H+ + H2O -> Ammonium + UTP | cytosol | 3.5.4.13 | WP_067607233.1 | -
ITP:cytidine 5'-phosphotransferase | Cytidine + ITP -> CMP + H+ + IDP | cytosol | 2.7.1.48 | WP_067601149.1 | -
Uridine kinase (ITP:Uridine) | ITP + Uridine -> H+ + IDP + UMP | cytosol | 2.7.1.48 | WP_067601149.1 | -